MapMan bin: External stimuli response > symbiont > symbiosis signalling pathway > calcium cation channel (DMI1/Pollux/Castor)
Species: Anthoceros agrestis
Database: MapMan bin assignment (PLAZA 5.0)
Identifier: 26.10.1.4
Parent bin: External stimuli response > symbiont > symbiosis signalling pathway

Genes assigned to this bin (4):
- AagrBONN_evm.TU.Sc2ySwM_117.2350
- AagrBONN_evm.TU.Sc2ySwM_117.2360
- AagrBONN_evm.TU.Sc2ySwM_362.1183
- AagrBONN_evm.TU.Sc2ySwM_368.2877
